Fatty acid biosynthesis in unclassified Saccharopolyspora (metagenomic species pangenome msp_1818)
Subsystem of Gut microbiome atlas model msp_1818, a genome-scale metabolic model of unclassified Saccharopolyspora (metagenomic species pangenome msp_1818). It holds 44 reactions.
The model file names no subsystems; reactions are grouped by the subsystem or pathway that their identifiers have in BiGG, VMH, KEGG or MetaCyc, so a group may be only a fragment of its pathway.

reaction | equation | compartment | EC | gene rule | PMID
Acetyl-CoA:carbon-dioxide ligase (ADP-forming) | ATP + Acetyl-CoA + H2CO3 <=> ADP + Phosphate + H+ + Malonyl-CoA | cytosol | 6.4.1.2 | - | -
malonyl-ACP:[acyl-carrier-protein] transferase | Malonyl-CoA + ACP <=> CoA + Malonyl-acyl-carrierprotein- | cytosol | 2.3.1.0, 2.3.1.39, 2.3.1.85, 2.3.1.86 | - | -
Octanoyl-[acyl-carrier protein]:malonyl-[acyl-carrier-protein] | H+ + Octanoyl-ACP + Malonyl-acyl-carrierprotein- => CO2 + 3-oxodecanoyl-acp + ACP | cytosol | 2.3.1.41, 2.3.1.85, 2.3.1.86, 2.3.1.179, 2.3.1.180 | - | -
(3R)-3-Hydroxydecanoyl-[acyl-carrier-protein]:NADP+ oxidoreductase | NADPH + H+ + 3-oxodecanoyl-acp => NADP + (R)-3-Hydroxydecanoyl-[acyl-carrier protein] | cytosol | 1.1.1.100, 2.3.1.85, 2.3.1.86 | - | -
(3R)-3-Hydroxybutanoyl-[acyl-carrier-protein] hydro-lyase | (R)-3-Hydroxydecanoyl-[acyl-carrier protein] <=> H2O + (2E)-Decenoyl-[acp] | cytosol | 2.3.1.85, 2.3.1.86, 4.2.1.58, 4.2.1.60, 4.2.1.61 | - | -
Decanoyl-[acyl-carrier protein]:malonyl-CoA | NADH + H+ + (2E)-Decenoyl-[acp] => NAD + Decanoyl-ACP | cytosol | 1.3.1.9, 2.3.1.86 | - | -
Decanoyl-[acyl-carrier protein]:malonyl-[acyl-carrier-protein] | H+ + Decanoyl-ACP + Malonyl-acyl-carrierprotein- => CO2 + 3-oxododecanoyl-acp + ACP | cytosol | 2.3.1.41, 2.3.1.85, 2.3.1.86, 2.3.1.179, 2.3.1.180 | - | -
(3R)-3-Hydroxydodecanoyl-[acyl-carrier-protein]:NADP+ oxidoreductase | NADPH + H+ + 3-oxododecanoyl-acp => NADP + D-3-Hydroxydodecanoyl-[acp] | cytosol | 1.1.1.100, 2.3.1.85, 2.3.1.86 | - | -
(3R)-3-Hydroxybutanoyl-[acyl-carrier-protein] hydro-lyase | D-3-Hydroxydodecanoyl-[acp] <=> H2O + (2E)-Dodecenoyl-[acp] | cytosol | 2.3.1.85, 2.3.1.86, 4.2.1.58, 4.2.1.60, 4.2.1.61 | - | -
Dodecanoyl-[acyl-carrier protein]:malonyl-CoA | NADH + H+ + (2E)-Dodecenoyl-[acp] => NAD + Dodecanoyl-ACP | cytosol | 1.3.1.9, 2.3.1.86 | - | -
dodecanoyl-[acyl-carrier-protein]:malonyl-[acyl-carrier-protein] | H+ + Dodecanoyl-ACP + Malonyl-acyl-carrierprotein- => CO2 + 3-oxotetradecanoyl-acp + ACP | cytosol | 2.3.1.41, 2.3.1.85, 2.3.1.86, 2.3.1.179, 2.3.1.180 | - | -
(3R)-3-Hydroxytetradecanoyl-[acyl-carrier-protein]:NADP+ | NADPH + H+ + 3-oxotetradecanoyl-acp => NADP + HMA | cytosol | 1.1.1.100, 2.3.1.85, 2.3.1.86 | - | -
(3R)-3-Hydroxypalmitoyl-[acyl-carrier-protein] hydro-lyase | HMA <=> H2O + (2E)-Tetradecenoyl-[acp] | cytosol | 2.3.1.85, 2.3.1.86, 4.2.1.61 | - | -
Tetradecanoyl-[acyl-carrier protein]:malonyl-CoA | NADH + H+ + (2E)-Tetradecenoyl-[acp] => NAD + Myristoyl-ACP | cytosol | 1.3.1.9, 2.3.1.86 | - | -
Tetradecanoyl-[acyl-carrier protein]:malonyl-[acyl-carrier-protein] | H+ + Myristoyl-ACP + Malonyl-acyl-carrierprotein- => CO2 + 3-oxohexadecanoyl-acp + ACP | cytosol | 2.3.1.41, 2.3.1.85, 2.3.1.86, 2.3.1.179, 2.3.1.180 | - | -
(3R)-3-Hydroxypalmitoyl-[acyl-carrier-protein]:NADP+ oxidoreductase | NADPH + H+ + 3-oxohexadecanoyl-acp => NADP + R-3-hydroxypalmitoyl-acyl-carrierprotein- | cytosol | 1.1.1.100, 2.3.1.85, 2.3.1.86 | - | -
(3R)-3-Hydroxypalmitoyl-[acyl-carrier-protein] hydro-lyase | R-3-hydroxypalmitoyl-acyl-carrierprotein- <=> H2O + (2E)-Hexadecenoyl-[acp] | cytosol | 2.3.1.85, 2.3.1.86, 4.2.1.61 | - | -
Hexadecanoyl-[acyl-carrier protein]:malonyl-CoA | NADH + H+ + (2E)-Hexadecenoyl-[acp] => NAD + hexadecanoyl-acp | cytosol | 1.3.1.9, 2.3.1.86 | - | -
Hexadecanoyl-[acyl-carrier protein:malonyl-CoA | NADPH + H+ + (2E)-Hexadecenoyl-[acp] => NADP + hexadecanoyl-acp | cytosol | 1.3.1.10, 2.3.1.85 | - | -
acetyl-CoA:[acyl-carrier-protein] S-acetyltransferase | Acetyl-CoA + ACP <=> CoA + Acetyl-ACP | cytosol | 2.3.1.179, 2.3.1.180, 2.3.1.38, 2.3.1.41, 2.3.1.85, 2.3.1.86 | - | -
Acyl-[acyl-carrier-protein]:malonyl-[acyl-carrier-protein] | H+ + Malonyl-acyl-carrierprotein- + Acetyl-ACP => CO2 + Acetoacetyl-ACP + ACP | cytosol | 2.3.1.41, 2.3.1.85, 2.3.1.86, 2.3.1.179, 2.3.1.180 | - | -
(3R)-3-Hydroxybutanoyl-[acyl-carrier protein]:NADP+ oxidoreductase | NADP + (R)-3-Hydroxybutanoyl-[acyl-carrier protein] <=> NADPH + H+ + Acetoacetyl-ACP | cytosol | 1.1.1.100, 2.3.1.85, 2.3.1.86 | - | -
Tetradecanoyl-[acyl-carrier protein]:malonyl-CoA | NADPH + H+ + (2E)-Tetradecenoyl-[acp] => NADP + Myristoyl-ACP | cytosol | 1.3.1.10, 2.3.1.85 | - | -
Dodecanoyl-[acyl-carrier-protein] hydrolase | H2O + Dodecanoyl-ACP => H+ + ddca + ACP | cytosol | 3.1.2.21, 3.1.2.14 | - | -
Dodecanoyl-[acyl-carrier protein]: malonyl-CoA | NADPH + H+ + (2E)-Dodecenoyl-[acp] => NADP + Dodecanoyl-ACP | cytosol | 1.3.1.10, 2.3.1.85 | - | -
fatty-acyl-ACP hydrolase | H2O + Decanoyl-ACP => H+ + Decanoate + ACP | cytosol | 3.1.2.14, 3.1.2.- | - | -
Decanoyl-[acyl-carrier protein]:malonyl-CoA | NADPH + H+ + (2E)-Decenoyl-[acp] => NADP + Decanoyl-ACP | cytosol | 1.3.1.10, 2.3.1.85 | - | -
butyryl-[acyl-carrier protein]:malonyl-[acyl-carrier-protein] | H+ + Butyryl-ACP + Malonyl-acyl-carrierprotein- => CO2 + 3-Oxohexanoyl-[acp] + ACP | cytosol | 2.3.1.41, 2.3.1.85, 2.3.1.86, 2.3.1.179, 2.3.1.180 | - | -
(3R)-3-Hydroxyhexanoyl-[acyl-carrier-protein]:NADP+ oxidoreductase | NADPH + H+ + 3-Oxohexanoyl-[acp] => NADP + D-3-Hydroxyhexanoyl-[acp] | cytosol | 1.1.1.100, 2.3.1.85, 2.3.1.86 | - | -
(3R)-3-Hydroxybutanoyl-[acyl-carrier-protein] hydro-lyase | D-3-Hydroxyhexanoyl-[acp] <=> H2O + (2E)-Hexenoyl-[acp] | cytosol | 2.3.1.85, 2.3.1.86, 4.2.1.58 | - | -
Hexanoyl-[acyl-carrier protein]:malonyl-CoA | NADH + H+ + (2E)-Hexenoyl-[acp] => NAD + Hexanoyl-ACP | cytosol | 1.3.1.9, 2.3.1.86 | - | -
hexanoyl-[acyl-carrier protein]:malonyl-[acyl-carrier-protein] | H+ + Hexanoyl-ACP + Malonyl-acyl-carrierprotein- => CO2 + 3-oxooctanoyl-acp + ACP | cytosol | 2.3.1.41, 2.3.1.85, 2.3.1.86, 2.3.1.179, 2.3.1.180 | - | -
(3R)-3-Hydroxyoctanoyl-[acyl-carrier-protein]:NADP+ oxidoreductase | NADPH + H+ + 3-oxooctanoyl-acp => NADP + (R)-3-Hydroxyoctanoyl-[acyl-carrier protein] | cytosol | 1.1.1.100, 2.3.1.85, 2.3.1.86 | - | -
(3R)-3-Hydroxybutanoyl-[acyl-carrier-protein] hydro-lyase | (R)-3-Hydroxyoctanoyl-[acyl-carrier protein] <=> H2O + (2E)-Octenoyl-[acp] | cytosol | 2.3.1.85, 2.3.1.86, 4.2.1.58, 4.2.1.59, 4.2.1.61 | - | -
Octanoyl-[acyl-carrier protein]:malonyl-CoA | NADH + H+ + (2E)-Octenoyl-[acp] => NAD + Octanoyl-ACP | cytosol | 1.3.1.9, 2.3.1.86 | - | -
fatty-acyl-ACP hydrolase | H2O + Octanoyl-ACP => H+ + octanoate + ACP | cytosol | 3.1.2.14, 3.1.2.- | - | -
Octanoyl-[acyl-carrier protein]:malonyl-CoA | NADPH + H+ + (2E)-Octenoyl-[acp] => NADP + Octanoyl-ACP | cytosol | 1.3.1.10, 2.3.1.85 | - | -
Hexanoyl-[acyl-carrier protein]:oxoacyl- and enoyl-reducing and | NADPH + H+ + (2E)-Hexenoyl-[acp] => NADP + Hexanoyl-ACP | cytosol | 1.3.1.10, 2.3.1.85 | - | -
Palmitate:CoA ligase (AMP-forming) | ATP + CoA + H+ + Palmitate => PPi + AMP + Palmitoyl-CoA | cytosol | 6.2.1.3 | - | -
(3R)-3-Hydroxybutanoyl-[acyl-carrier-protein] hydro-lyase | (R)-3-Hydroxybutanoyl-[acyl-carrier protein] <=> H2O + But-2-enoyl-[acyl-carrier protein] | cytosol | 4.2.1.58 | - | -
Butyryl-[acyl-carrier protein]:malonyl-CoA | NADH + H+ + But-2-enoyl-[acyl-carrier protein] => NAD + Butyryl-ACP | cytosol | 1.3.1.9, 2.3.1.86 | - | -
Butyryl-[acyl-carrier protein]:malonyl-CoA | NADPH + H+ + But-2-enoyl-[acyl-carrier protein] => NADP + Butyryl-ACP | cytosol | 1.3.1.10 | - | -
3oxoacyl-acp reductase (c18:0) | NADPH + H+ + 3-Oxostearoyl-[acp] => NADP + 3-Hydroxystearoyl-[acp] | cytosol | 1.1.1.100 | - | -
rxn07579 | NADH + H+ + (2E)-Octadecenoyl-[acp] => NAD + Stearoyl-[acyl-carrier protein] | cytosol | 1.3.1.- | - | -